FMN biosynthesis in Listeria welshimeri serovar 6b str. SLCC5334

Class: Cofactor biosynthesis. Proteins placed by automatic annotation (unreviewed entries).

Sub-pathway: FMN from riboflavin (ATP route)
Step 1 of 1: riboflavin kinase (EC 2.7.1.26); FAD synthase (EC 2.7.7.2). Genes: ribF (lwe1344, A0AID0)
  riboflavin + ATP = FMN + ADP + H(+) [RHEA:14357]
  FMN + ATP + H(+) = FAD + diphosphate [RHEA:17237]
